EMBL GEMs Poseidonocella pacifica DSM 29316: Aromatic Compound degradation
Organism: Poseidonocella pacifica DSM 29316
5 reactions and 4 genes.
The model file names no subsystems; reactions are grouped by the subsystem or pathway that their identifiers have in BiGG, VMH, KEGG or MetaCyc, so a group may be only a fragment of its pathway.

- CoA + 4 H+ + O-Succinylbenzoyl-CoA <-> Succinyl-CoA + Benzoyl-CoA in the cytosol. Benzoylsuccinyl-CoA thiolase, no gene assigned.
- 4 H+ + Succinyl-CoA + Benzoate <-> Succinate + Benzoyl-CoA in the cytosol. Succinyl:benzoate CoA transferase, no gene assigned.
- 4-Hydroxybenzoate + Succinyl-CoA <-> Succinate + 4 hydroxybenoyl CoA in the cytosol. Succinyl:4-hydroxybenzoate CoA transferase, no gene assigned.
- 6 H+ + 4 hydroxybenoyl CoA + Ferredoxin (reduced form 4:2) -> H2O + Benzoyl-CoA + Ferredoxin (oxidized form 4:2) in the cytosol. 4-hydroxybenzoylCoA reducatse, encoded by WP_092060626.1 and WP_092060627.1 and WP_092064217.1.
- H2O + NAD+ + 4-Hydroxybenzaldehyde -> 4-Hydroxybenzoate + 2 H+ + NADH in the cytosol. VNDH 2 (EC 1.2.1.64), encoded by WP_092066045.1.